Prephenate biosynthesis in Ruminococcus champanellensis 18P13 = JCM 17042

Class: Metabolic intermediate biosynthesis. Proteins placed by automatic annotation (unreviewed entries).

Sub-pathway: prephenate from chorismate
Step 1 of 1: chorismate mutase (EC 5.4.99.5); prephenate dehydratase (EC 4.2.1.51). Genes: RUM_13260 (D4LCV6)
  chorismate = prephenate [RHEA:13897]
  prephenate + H(+) = 3-phenylpyruvate + CO2 + H2O [RHEA:21648]
